Pathway: Starch and sucrose metabolism - Mannheimia glucosida
KEGG pathway mglu00500
Organism: Mannheimia glucosida (Prokaryotes > Bacteria > other Gammaproteobacteria > Mannheimia)
The steps and any description are KEGG's general ones. This genome's genes are matched to them by orthology.
Only part of this genome's gene assignments is listed here.
Class: Metabolism > Carbohydrate metabolism

[Reactions]
  D-Glucose 1-phosphate => ADP-glucose. ATP + D-Glucose 1-phosphate <=> Diphosphate + ADP-glucose (R00948, EC 2.7.7.27). Catalysed by glucose-1-phosphate adenylyltransferase: glgC (ACJ7Z2_06880).
  Starch => D-Glucose 1-phosphate. Starch + Orthophosphate <=> Amylose + D-Glucose 1-phosphate (R02111, EC 2.4.1.1). Catalysed by 4-alpha-glucanotransferase: malQ (ACJ7Z2_05450).
  alpha,alpha-Trehalose => alpha,alpha'-Trehalose 6-phosphate. alpha,alpha-Trehalose + Protein N(pi)-phospho-L-histidine <=> alpha,alpha'-Trehalose 6-phosphate + Protein histidine (R02780, EC 2.7.1.201). Catalysed by sugar PTS system EIIA component: crr (ACJ7Z2_04175).
  Maltose => Maltose 6'-phosphate. Protein N(pi)-phospho-L-histidine + Maltose <=> Protein histidine + Maltose 6'-phosphate (R04111, EC 2.7.1.208). Catalysed by sugar PTS system EIIA component: crr.
  Maltose => D-Glucose + Amylose. Amylose + n D-Glucose <=> n Maltose (R05196, EC 2.4.1.25). Catalysed by 4-alpha-glucanotransferase: malQ.

[Modules complete in this genome]
  Glycogen biosynthesis, glucose-1P => glycogen/starch (M00854)
